A KEGG organism pathway
Organism: Halothiobacillus neapolitanus (Prokaryotes > Bacteria > other Gammaproteobacteria > Halothiobacillus)
Genes are placed on KEGG's reference pathway by orthology. The organism may not use every step.

[Reactions]
- Phosphatidylcholine => (9Z,12Z,15Z)-Octadecatrienoic acid. Phosphatidylcholine + H2O <=> 1-Acyl-sn-glycero-3-phosphocholine + (9Z,12Z,15Z)-Octadecatrienoic acid (R07859, EC 3.1.1.4). Catalysed by phospholipase A1/A2: Hneap_1437.
- Phosphatidylcholine => (9Z,12Z,15Z)-Octadecatrienoic acid. Phosphatidylcholine + H2O <=> 2-Acyl-sn-glycero-3-phosphocholine + (9Z,12Z,15Z)-Octadecatrienoic acid (R07860, EC 3.1.1.32). Catalysed by phospholipase A1/A2: Hneap_1437.

Name of this pathway: alpha-Linolenic acid metabolism - Halothiobacillus neapolitanus
KEGG pathway hna00592
Class: Metabolism > Lipid metabolism
